Purine biosynthesis in Hyphomonas neptunium ATCC 15444

Genome GCF_000013025.1 (Alphaproteobacteria); 17 of 20 orthologous groups present.

- PurF, Glutamine phosphoribosylpyrophosphate amidotransferase (COG0034; EC 2.4.2.14): HNE_RS03580 (WP_011645745.1, 483 aa)
- PurD, Phosphoribosylamine-glycine ligase (COG0151; EC 6.3.4.13): HNE_RS04595 (WP_011645949.1, 430 aa)
- PurN, Folate-dependent phosphoribosylglycinamide formyltransferase (COG0299; EC 2.1.2.2): HNE_RS11200 (WP_011647257.1, 194 aa)
- PurU, Formyltetrahydrofolate hydrolase (COG0788; EC 3.5.1.10): HNE_RS03925 (WP_011645815.1, 285 aa)
- PurL1, Phosphoribosylformylglycinamidine (FGAM) synthase, synthetase domain (COG0046; EC 6.3.5.3): HNE_RS09610 (WP_011646943.1, 753 aa)
- PurL2, Phosphoribosylformylglycinamidine (FGAM) synthase, glutamine amidotransferase domain (COG0047; EC 6.3.5.3): HNE_RS09585 (WP_011646938.1, 222 aa)
- PurS, Phosphoribosylformylglycinamidine (FGAM) synthase, PurS subunit (COG1828; EC 6.3.5.3): HNE_RS12880 (WP_011647593.1, 80 aa)
- PurM, Phosphoribosylaminoimidazole (AIR) synthetase (COG0150; EC 6.3.3.1): HNE_RS11195 (WP_011647256.1, 342 aa)
- PurK, Phosphoribosylaminoimidazole carboxylase (NCAIR synthetase) (COG0026; EC 6.3.4.18): HNE_RS17340 (WP_011648472.1, 359 aa)
- PurE, Phosphoribosylcarboxyaminoimidazole (NCAIR) mutase (COG0041; EC 5.4.99.18): HNE_RS17335 (WP_011648471.1, 164 aa)
- PurC, Phosphoribosylaminoimidazole-succinocarboxamide (SAICAR) synthase (COG0152; EC 6.3.2.6): HNE_RS12875 (WP_011647592.1, 259 aa)
- PurB, Adenylosuccinate lyase (COG0015; EC 4.3.2.2): HNE_RS09745 (WP_011646969.1, 432 aa)
- PurH, Phosphoribosylaminoimidazolecarboxamide formyltransferase (AICAR transformylase) (COG0138; EC 2.1.2.3): HNE_RS16670 (WP_011648340.1, 529 aa)
- PurA, Adenylosuccinate synthase (COG0104; EC 6.3.4.4): HNE_RS15455 (WP_011648096.1, 430 aa)
- GuaB, IMP dehydrogenase/GMP reductase (COG0516; EC 1.1.1.205): HNE_RS08910 (WP_011646808.1, 485 aa)
- GuaA1, GMP synthase, glutamine amidotransferase domain (COG0518; EC 6.3.5.2): HNE_RS08930 (WP_011646812.1, 526 aa), HNE_RS16025 (WP_011648209.1, 243 aa)
- GuaA2, GMP synthase, PP-ATPase domain/subunit (COG0519; EC 6.3.5.2): HNE_RS08930 (WP_011646812.1, 526 aa)
Not found in this genome: PurT (COG0027), PurP (COG1759), PurO (COG3363)
